MapMan bin: Protein homeostasis > ubiquitin-proteasome system > ubiquitin-fold protein conjugation > SUMO conjugation (sumoylation) > SUMO E3 ligase activities > E3 ligase (HPY2/NSE2)
Species: Prasinoderma coloniale
Database: MapMan bin assignment (PLAZA 5.0)
Identifier: 19.2.2.2.4.2
Parent bin: Protein homeostasis > ubiquitin-proteasome system > ubiquitin-fold protein conjugation > SUMO conjugation (sumoylation) > SUMO E3 ligase activities

Genes assigned to this bin (1):
- PRCOL_00000682
